One subsystem of Leucobacter sp. isolate H4 (Dengtongchu/Genome-metabolic-model), a genome-scale metabolic model of Leucobacter sp.: 25 reactions and 10 genes.
The model file names no subsystems; reactions are grouped by the subsystem or pathway that their identifiers have in BiGG, VMH, KEGG or MetaCyc, so a group may be only a fragment of its pathway.

- L-alanine-L-glutamate + H2O → L-Alanine + L-Glutamate in the cytosol. L-alanyl-gamma-L-glutamate peptidase (EC 3.4.13.18), encoded by XPP27748_1.
- H2O + Two disacharide linked murein units, pentapeptide crosslinked tetrapeptide (A2pm->D-ala) (middle of chain) → Two linked disacharide pentapeptide and tetrapeptide murein units (uncrosslinked, middle of chain) in the periplasm. Murein D,D-endopeptidase (murein5px4p) (periplasm), encoded by XPP25610_1 or XPP27331_1.
- H2O + Three disacharide linked murein units (tetrapeptide crosslinked tetrapeptide (A2pm->D-ala) & tetrapeptide corsslinked tetrapeptide (A2pm->D-ala)) (middle of chain) → Three disacharide linked murein units (tetrapeptide crosslinked tetrapeptide (A2pm->D-ala), one uncrosslinked tetrapaptide) (middle of chain) in the periplasm. Murein D,D-endopeptidase (murein4px4px4p) (periplasm), encoded by XPP25610_1 or XPP27331_1.
- Three disacharide linked murein units (tetrapeptide crosslinked tetrapeptide (A2pm->D-ala), one uncrosslinked tetrapaptide) (middle of chain) → N-Acetyl-D-glucosamine(anhydrous)N-Acetylmuramyl-tetrapeptide + Two disacharide linked murein units, tetrapeptide corsslinked tetrapeptide (A2pm->D-ala) (middle of chain) in the periplasm. Murein lytic transglycosylase (murein4px4p4p) (periplasm), encoded by XPP25998_1.
- N-Acetyl-D-glucosamine(anhydrous)N-Acetylmuramyl-tetrapeptide + H2O → L-alanine-D-glutamate-meso-2,6-diaminoheptanedioate-D-alanine + N-Acetyl-D-glucosamine(anhydrous)N-Acetylmuramic acid in the periplasm. N-Acetyl-D-glucosamine(anhydrous)N-Acetylmuramyl-tetrapeptide amidase (periplasm), no gene assigned.
- L-alanine-D-glutamate-meso-2,6-diaminoheptanedioate-D-alanine [periplasm] + ATP [cytosol] + H2O [cytosol] → L-alanine-D-glutamate-meso-2,6-diaminoheptanedioate-D-alanine [cytosol] + ADP [cytosol] + H+ [cytosol] + Phosphate [cytosol]. Tetrapeptide (LalaDgluMdapDala) transport via ABC system (periplasm), encoded by XPP25725_1 or XPP26265_1 or (XPP27070_1 and XPP27658_1) or (XPP27070_1 and XPP27656_1 and XPP27658_1).
- L-alanine-D-glutamate-meso-2,6-diaminoheptanedioate-D-alanine + H2O → L-alanine-D-glutamate-meso-2,6-diaminoheptanedioate + D-Alanine in the cytosol. Tetrapeptide L,D-carboxypeptidase, no gene assigned.
- L-alanine-D-glutamate-meso-2,6-diaminoheptanedioate + ATP + UDP-N-acetylmuramate → ADP + H+ + Phosphate + UDP-N-acetylmuramoyl-L-alanyl-D-gamma-glutamyl-meso-2,6-diaminopimelate in the cytosol. UDP-N-acetylmuramate:L-alanyl-gamma-D-glutamyl-meso-diaminopimelate ligase, no gene assigned.
- N-Acetyl-D-glucosamine(anhydrous)N-Acetylmuramyl-tetrapeptide [periplasm] + H+ [periplasm] → N-Acetyl-D-glucosamine(anhydrous)N-Acetylmuramyl-tetrapeptide [cytosol] + H+ [cytosol]. GlcNAc-anhMurNAc tetrapeptide transport in via proton symport (periplasm), no gene assigned.
- N-Acetyl-D-glucosamine(anhydrous)N-Acetylmuramyl-tetrapeptide + H2O → L-alanine-D-glutamate-meso-2,6-diaminoheptanedioate-D-alanine + N-Acetyl-D-glucosamine(anhydrous)N-Acetylmuramic acid in the cytosol. N-Acetyl-D-glucosamine(anhydrous)N-Acetylmuramyl-tetrapeptide amidase, no gene assigned.
- N-Acetyl-D-glucosamine(anhydrous)N-Acetylmuramic acid + H2O → N-Acetyl-D-glucosamine + 1,6-anhydrous-N-Acetylmuramate in the cytosol. N-Acetyl-D-glucosamine(anhydrous)N-Acetylmuramyl beta -1,4-N-acetylglucosaminidase, encoded by XPP25794_1.
- N-Acetyl-D-glucosamine + ATP → N-Acetyl-D-glucosamine 6-phosphate + ADP + H+ in the cytosol. N-acetylglucosamine kinase (EC 2.7.1.59), no gene assigned.
- 1,6-anhydrous-N-Acetylmuramate + ATP + H2O → N-acetylmuramate 6-phosphate + ADP + H+ in the cytosol. 1,6-anhydrous-N-Acetylmuramate kinase, no gene assigned.
- N-Acetyl-D-glucosamine(anhydrous)N-Acetylmuramyl-tetrapeptide + H2O → D-Alanine + N-Acetyl-D-glucosamine(anhydrous)N-Acetylmuramyl-tripeptide in the cytosol. N-Acetyl-D-glucosamine(anhydrous)N-Acetylmuramyl-tetrapeptide L,D-carboxypeptidase, no gene assigned.
- N-Acetyl-D-glucosamine(anhydrous)N-Acetylmuramyl-tripeptide + H2O → N-Acetyl-D-glucosamine + 1,6-anhydrous-N-Acetylmuramyl-tripeptide in the cytosol. N-Acetyl-D-glucosamine(anhydrous)N-Acetylmuramyl-tripeptide beta -1,4-N-acetylglucosaminidase, encoded by XPP25794_1.
- 1,6-anhydrous-N-Acetylmuramyl-tripeptide + H2O → L-alanine-D-glutamate-meso-2,6-diaminoheptanedioate + 1,6-anhydrous-N-Acetylmuramate in the cytosol. Anhydrous-N-Acetylmuramyl-tripeptide amidase, no gene assigned.
- N-Acetyl-D-glucosamine(anhydrous)N-Acetylmuramyl-tetrapeptide + H2O → N-Acetyl-D-glucosamine + 1,6-anhydrous-N-Acetylmuramyl-tetrapeptide in the cytosol. N-Acetyl-D-glucosamine(anhydrous)N-Acetylmuramyl-tetrapeptide beta -1,4-N-acetylglucosaminidase, encoded by XPP25794_1.
- 1,6-anhydrous-N-Acetylmuramyl-tetrapeptide + H2O → L-alanine-D-glutamate-meso-2,6-diaminoheptanedioate-D-alanine + 1,6-anhydrous-N-Acetylmuramate in the cytosol. Anhydrous-N-Acetylmuramyl-tetrapeptide amidase, no gene assigned.
- H2O + Two disacharide linked murein units, tetrapeptide corsslinked tetrapeptide (A2pm->D-ala) (middle of chain) → Two linked disacharide tetrapeptide murein units (uncrosslinked, middle of chain) in the periplasm. Murein D,D-endopeptidase (murein4px4p) (periplasm), encoded by XPP25610_1 or XPP27331_1.
- Two linked disacharide tetrapeptide murein units (uncrosslinked, middle of chain) → 2 N-Acetyl-D-glucosamine(anhydrous)N-Acetylmuramyl-tetrapeptide in the periplasm. Murein lytic transglycosylase (murein4p4p) (periplasm), encoded by XPP25998_1.
- H2O + Two disacharide linked murein units, pentapeptide corsslinked tripeptide (A2pm->A2pm) (middle of chain) → Two linked disacharide pentapeptide and tripeptide murein units (uncrosslinked, middle of chain) in the periplasm. Murein L,D-endopeptidase (murein5px3p) (periplasm), encoded by XPP25610_1.
- Two linked disacharide tetrapeptide and tripeptide murein units (uncrosslinked, middle of chain) → N-Acetyl-D-glucosamine(anhydrous)N-Acetylmuramyl-tripeptide + N-Acetyl-D-glucosamine(anhydrous)N-Acetylmuramyl-tetrapeptide in the periplasm. Murein lytic transglycosylase (murein4p3p) (periplasm), encoded by XPP25998_1.
- N-Acetyl-D-glucosamine(anhydrous)N-Acetylmuramyl-tripeptide + H2O → L-alanine-D-glutamate-meso-2,6-diaminoheptanedioate + N-Acetyl-D-glucosamine(anhydrous)N-Acetylmuramic acid in the periplasm. N-Acetyl-D-glucosamine(anhydrous)N-Acetylmuramyl-tripeptide amidase (periplasm), no gene assigned.
- L-alanine-D-glutamate-meso-2,6-diaminoheptanedioate [periplasm] + ATP [cytosol] + H2O [cytosol] → L-alanine-D-glutamate-meso-2,6-diaminoheptanedioate [cytosol] + ADP [cytosol] + H+ [cytosol] + Phosphate [cytosol]. Tripeptide (LalaDgluMdap) transport via ABC system (periplasm), encoded by XPP25725_1 or XPP26265_1 or (XPP27070_1 and XPP27658_1) or (XPP27070_1 and XPP27656_1 and XPP27658_1).
- Two linked disacharide tripeptide murein units (uncrosslinked, middle of chain) → 2 N-Acetyl-D-glucosamine(anhydrous)N-Acetylmuramyl-tripeptide in the periplasm. Murein lytic transglycosylase (murein3p3p) (periplasm), encoded by XPP25998_1.

Genes: XPP25725_1, XPP26265_1, XPP27070_1, XPP27658_1, XPP27656_1, XPP25794_1, XPP27748_1, XPP25610_1, XPP27331_1, XPP25998_1

Subsystem: Murein Recycling